External stimuli response > virus > virus infection > susceptibility factor (EXA1)
Actinidia chinensis, MapMan bin assignment (PLAZA 5.0)

Identifier: 26.11.3.1
Parent bin: External stimuli response > virus > virus infection

Genes assigned to this bin (3):
- Actinidia22553
- Actinidia15319
- Actinidia29828
